Carbohydrate-active enzymes of one genome, by CAZy family (locus or protein name [GenBank protein]).
Glycoside Hydrolases (GH) in 10 proteins; GlycosylTransferases (GT) in 47 proteins; Carbohydrate Esterases (CE) in 1 proteins

GH3
  LBJ_1080 [ABJ75703.1]
GH5
  LBJ_4208 [ABJ77589.1]
GH13
  LBJ_0964 [ABJ75605.1]
GH18
  LBJ_0824 [ABJ75484.1]
  LBJ_1400 [ABJ75977.1]
GH23
  LBJ_0748 [ABJ75420.1]
  LBJ_4238 [ABJ77616.1]
GH36
  LBJ_2282 [ABJ76756.1]
GH171
  LBJ_1957 [ABJ76475.1]
  LBJ_0820 [ABJ75480.1]
GT2
  LBJ_0360 [ABJ75080.1]
  LBJ_0628 [ABJ75307.1]
  LBJ_0630 [ABJ75309.1]
  LBJ_1009 [ABJ75644.1]
  LBJ_1113 [ABJ75726.1]
  LBJ_1155 [ABJ75765.1]
  LBJ_1178 [ABJ75785.1]
  LBJ_1179 [ABJ75786.1]
  LBJ_1180 [ABJ75787.1]
  LBJ_1185 [ABJ75792.1]
  LBJ_1186 [ABJ75793.1]
  LBJ_1187 [ABJ75794.1]
  LBJ_1521 [ABJ76094.1]
  LBJ_1544 [ABJ76116.1]
  LBJ_1918 [ABJ76438.1]
  LBJ_2067 [ABJ76568.1]
  LBJ_2300 [ABJ76773.1]
  LBJ_2338 [ABJ76806.1]
  LBJ_2347 [ABJ76815.1]
GT4
  LBJ_0166 [ABJ74908.1]
  LBJ_0167 [ABJ74909.1]
  LBJ_0168 [ABJ74910.1]
  LBJ_0333 [ABJ75056.1]
  LBJ_1159 [ABJ75769.1]
  LBJ_1166 [ABJ75776.1]
  LBJ_1309 [ABJ75894.1]
  LBJ_1847 [ABJ76370.1]
  LBJ_2563 [ABJ76992.1]
  LBJ_2936 [ABJ77333.1]
  LBJ_4153 [ABJ77540.1]
GT9
  LBJ_1021 [ABJ75656.1]
  LBJ_1845 [ABJ76368.1]
GT19
  LBJ_2279 [ABJ76753.1]
GT26
  LBJ_1525 [ABJ76098.1]
GT28
  LBJ_0476 [ABJ75176.1]
GT30
  LBJ_0976 [ABJ75617.1]
GT51
  LBJ_0244 [ABJ74979.1]
  LBJ_0283 [ABJ75013.1]
  LBJ_1351 [ABJ75933.1]
  LBJ_2126 [ABJ76620.1]
  LBJ_2620 [ABJ77043.1]
  LBJ_2676 [ABJ77098.1]
GT119
  LBJ_1737 (RodA) [ABJ76288.1]
  LBJ_0477 (FtsW) [ABJ75177.1]
GT121
  LBJ_1846 [ABJ76369.1]
  LBJ_1919 (WzY) [ABJ76439.1]
GTnc
  LBJ_1175 [ABJ75782.1]
CE11
  LBJ_1315 [ABJ75900.1]

This is Leptospira borgpetersenii serovar Hardjo-bovis str. JB197.